DNA replication in Flavobacterium restrictum

Class: Genetic information processing. Proteins placed by automatic annotation (unreviewed entries).

Member: ribonucleoside-diphosphate reductase (EC 1.17.4.1). Genes: FNW21_03450 (A0A553EBA2)
  a 2'-deoxyribonucleoside 5'-diphosphate + [thioredoxin]-disulfide + H2O = a ribonucleoside 5'-diphosphate + [thioredoxin]-dithiol [RHEA:23252]
Other members. Genes: FNW21_03455 (A0A553EB83)
